Cell cycle organisation > DNA replication > preinitiation > origin recognition complex > component ORC4
Sequoiadendron giganteum, MapMan bin assignment (PLAZA 5.0)

Identifier: 13.2.1.1.4
Parent bin: Cell cycle organisation > DNA replication > preinitiation > origin recognition complex

Genes assigned to this bin (3):
- SEGI_29357
- SEGI_39107
- SEGI_20204
